Pyridoxal 5'-phosphate biosynthesis in Peptoclostridium acidaminophilum DSM 3953

Class: Cofactor biosynthesis. Proteins placed by automatic annotation (unreviewed entries).

Member: pyridoxal 5'-phosphate synthase (glutamine hydrolyzing) (EC 4.3.3.6). Genes: pdxS (EAL2_808p06350, W8TK97)
  aldehydo-D-ribose 5-phosphate + D-glyceraldehyde 3-phosphate + L-glutamine = pyridoxal 5'-phosphate + L-glutamate + phosphate + 3 H2O + H(+) [RHEA:31507]
Member: pyridoxal 5'-phosphate synthase (glutamine hydrolyzing) (EC 4.3.3.6); glutaminase (EC 3.5.1.2). Genes: pdxT (EAL2_808p06340, W8TPW7)
  aldehydo-D-ribose 5-phosphate + D-glyceraldehyde 3-phosphate + L-glutamine = pyridoxal 5'-phosphate + L-glutamate + phosphate + 3 H2O + H(+) [RHEA:31507]
  L-glutamine + H2O = L-glutamate + NH4(+) [RHEA:15889]
